Organism: Mus musculus

Inferred computationally, by protein orthology, from the curated human pathway; names of forms and residue numbers follow that pathway's proteins.

Steps in order:

Reaction 1: MAOA:FAD deaminates DA to DOPAC
Inputs: H2O + O2 + DA
Outputs: NH3 + DOPAC + H2O2
Compartment: cytosol
Catalyst: MAOA:FAD [mitochondrial outer membrane], primary methylamine oxidase activity (EC 1.4.3.21)
Where:
  DA = dopaminium(1+)
  DOPAC = (3,4-dihydroxyphenyl)acetate
  MAOA:FAD = complex of MAOA, FAD(3-)
References, PMID: 6408492
Next: step 2

Reaction 2: COMT transfers Met to DOPAC to form HVA
Inputs: SAM + DOPAC
Outputs: HVA + HCYS
Compartment: cytosol
Catalyst: COMT [plasma membrane], methyltransferase activity (EC 2.1.1)
Where:
  SAM = S-adenosyl-L-methionine zwitterion
  HVA = homovanillic acid
  HCYS = L-homocysteine zwitterion
References, PMID: 13416264

Genes (2): Comt, Maoa

Name of the pathway: Enzymatic degradation of Dopamine by monoamine oxidase
Reactome R-MMU-379398; GO: dopamine catabolic process (GO:0042420)

Parent pathway: Clearance of dopamine